Pathway: Teichoic acid biosynthesis - Chlorobium phaeobacteroides BS1
KEGG pathway cpb00552
Organism: Chlorobium phaeobacteroides BS1 (Prokaryotes > Bacteria > Chlorobiota > Chlorobium)
Derived from the reference map by orthology, which does not show that the pathway is active here.
Class: Metabolism > Glycan biosynthesis and metabolism

Teichoic acids (TAs) are a class of cell surface glycopolymers found in the cell wall of Gram-positive bacteria. They are anionic polymers consisting of glycerol phosphate (GroP) or ribitol phosphate (RboP) repeat units linked by phosphodiester bonds. There are two types of teichoic acids: wall teichoic acid (WTA), which is attached to peptidoglycan by a disaccharide linkage unit, and lipoteichoic acid (LTA), which is attached to the plasma membrane by the Glc-DAG anchor. The repat units of both WTA and LTA may further be modified by glycosyl residues and/or D-alanine esters, generating structural variations.

Reactions:
* di-trans,poly-cis-Undecaprenyl diphosphate => di-trans,poly-cis-Undecaprenyl phosphate. di-trans,poly-cis-Undecaprenyl diphosphate + H2O <=> di-trans,poly-cis-Undecaprenyl phosphate + Orthophosphate (R05627, EC 3.6.1.27). Catalysed by undecaprenyl-diphosphatase: Cphamn1_1869.
* UDP-N-acetyl-D-glucosamine + di-trans,poly-cis-Undecaprenyl phosphate => N-Acetyl-alpha-D-glucosaminyl-diphospho-ditrans,octacis-undecaprenol. UDP-N-acetyl-D-glucosamine + di-trans,poly-cis-Undecaprenyl phosphate <=> N-Acetyl-alpha-D-glucosaminyl-diphospho-ditrans,octacis-undecaprenol + UMP (R12859, EC 2.7.8.33). Catalysed by UDP-GlcNAc:undecaprenyl-phosphate/decaprenyl-phosphate GlcNAc-1-phosphate transferase: Cphamn1_1974.
* UDP-N-acetyl-alpha-D-glucosamine => UDP-2-acetamido-4-dehydro-2,6-dideoxyglucose. UDP-N-acetyl-alpha-D-glucosamine <=> UDP-2-acetamido-4-dehydro-2,6-dideoxyglucose + H2O (R10266, EC 4.2.1.135). Catalysed by UDP-N-acetylglucosamine 4,6-dehydratase: Cphamn1_0371.
